Riboflavin biosynthesis in Actinomadura rudentiformis

Class: Cofactor biosynthesis. Proteins placed by automatic annotation (unreviewed entries).

Sub-pathway: 2-hydroxy-3-oxobutyl phosphate from D-ribulose 5-phosphate
Step 1 of 1: 3,4-dihydroxy-2-butanone-4-phosphate synthase (EC 4.1.99.12); GTP cyclohydrolase II (EC 3.5.4.25). Genes: ribBA (F8566_36355, A0A6H9YLX5)
  D-ribulose 5-phosphate = (2S)-2-hydroxy-3-oxobutyl phosphate + formate + H(+) [RHEA:18457]
  GTP + 4 H2O = 2,5-diamino-6-hydroxy-4-(5-phosphoribosylamino)-pyrimidine + formate + 2 phosphate + 3 H(+) [RHEA:23704]

Sub-pathway: 5-amino-6-(D-ribitylamino)uracil from GTP
Step 1 of 4: GTP cyclohydrolase II (EC 3.5.4.25). Genes: ribA (F8566_02590, A0A6H9ZA45)
  GTP + 4 H2O = 2,5-diamino-6-hydroxy-4-(5-phosphoribosylamino)-pyrimidine + formate + 2 phosphate + 3 H(+) [RHEA:23704]

Sub-pathway: riboflavin from 2-hydroxy-3-oxobutyl phosphate and 5-amino-6-(D-ribitylamino)uracil
Step 1 of 2: 6,7-dimethyl-8-ribityllumazine synthase (EC 2.5.1.78). Genes: ribH (F8566_36360, A0A6H9YTK1)
  (2S)-2-hydroxy-3-oxobutyl phosphate + 5-amino-6-(D-ribitylamino)uracil = 6,7-dimethyl-8-(1-D-ribityl)lumazine + phosphate + 2 H2O + H(+) [RHEA:26152]
